Glycine biosynthesis in Enterocloster clostridioformis

Class: Amino-acid biosynthesis. Proteins placed by automatic annotation (unreviewed entries).

Sub-pathway: glycine from L-serine
Step 1 of 1: glycine hydroxymethyltransferase (EC 2.1.2.1). Genes: glyA2 (NCTC11224_04527, A0A174HFD9)
  (6R)-5,10-methylene-5,6,7,8-tetrahydrofolate + glycine + H2O = (6S)-5,6,7,8-tetrahydrofolate + L-serine [RHEA:15481]
